Organism: Turnix velox. Proteins placed by automatic annotation (unreviewed entries).

Other members. Genes: Phka1 (TURVEL_R06774, A0A7L3L2L1), Phka2 (TURVEL_R00221, A0A7L3LKL4), Phkb (TURVEL_R09297, A0A7L3LXS3)

Pathway: glycogen metabolism (glycan biosynthesis) in Turnix velox.
